RNA processing > RNA modification > RNA 5'-end processing > RNA 5'-end capping > mRNA capping enzyme
Zea mays, MapMan bin assignment (MapMan store resource 537)

Identifier: 16.2.1.1.1
Parent bin: RNA processing > RNA modification > RNA 5'-end processing > RNA 5'-end capping

Genes assigned to this bin (2):
- LOC103646942 (mRNA-capping enzyme)
- LOC100193119 (uncharacterized LOC100193119)
